(R)-mevalonate degradation in Kaustia mangrovi

Class: Metabolic intermediate metabolism. Proteins placed by automatic annotation (unreviewed entries).

Sub-pathway: (S)-3-hydroxy-3-methylglutaryl-CoA from (R)-mevalonate
Step 1 of 1: hydroxymethylglutaryl-CoA reductase (EC 1.1.1.88). Genes: HW532_19340 (A0A7S8C798)
  (R)-mevalonate + 2 NAD(+) + CoA = (3S)-3-hydroxy-3-methylglutaryl-CoA + 2 NADH + 2 H(+) [RHEA:14833]
